Coenzyme F0 biosynthesis in Streptomyces azureus

Class: Cofactor biosynthesis. Proteins placed by automatic annotation (unreviewed entries).

Member: 5-amino-6-(D-ribitylamino)uracil--L-tyrosine 4-hydroxyphenyl transferase (EC 2.5.1.147); 7,8-didemethyl-8-hydroxy-5-deazariboflavin synthase (EC 4.3.1.32). Genes: SAZU_5755 (A0A0K8PSL6)
  5-amino-6-(D-ribitylamino)uracil + L-tyrosine + S-adenosyl-L-methionine = 5-amino-5-(4-hydroxybenzyl)-6-(D-ribitylimino)-5,6-dihydrouracil + 2-iminoacetate + 5'-deoxyadenosine + L-methionine + H(+) [RHEA:55200]
  5-amino-5-(4-hydroxybenzyl)-6-(D-ribitylimino)-5,6-dihydrouracil + S-adenosyl-L-methionine = 7,8-didemethyl-8-hydroxy-5-deazariboflavin + 5'-deoxyadenosine + L-methionine + NH4(+) + H(+) [RHEA:55204]
